Clusters of the STRING functional association network
Organism: Manihot esculenta
Each line gives the genes, then the name.

A0A251JMK5, A0A2C9U1X5, A0A2C9U6C7, A0A2C9UVC5, A0A2C9V574, A0A2C9VNB9, A0A2C9VW21, A0A2C9W3A4, A0A2C9W6G1, A0A2C9WGT6, A0A2C9WI85 -> tRNA synthetases class I (W and Y), and seryl-tRNA aminoacylation
MANES_S012400, A0A251J8N4, A0A2C9U3X3, A0A2C9U460, A0A2C9U586, A0A2C9U5B6, A0A2C9U5F8, A0A2C9U642, A0A2C9U7I5, A0A2C9U7T2, A0A2C9U7V2, A0A2C9U7V6, A0A2C9U7Y4, A0A2C9U7Z3, A0A2C9U8Q7, A0A2C9UUL6, A0A2C9V099, A0A2C9V0I4, A0A2C9V0I5, A0A2C9V0L2, A0A2C9V0L3, A0A2C9V1N8, A0A2C9V1R7, A0A2C9V2I2, A0A2C9VPZ9, A0A2C9VSQ0, A0A2C9VTP0, A0A2C9VWT6, A0A2C9VZG0, A0A2C9W0E2, A0A2C9W0Y9, A0A2C9W220, A0A2C9W2Q4, A0A2C9W6M3, A0A2C9W6Q6, A0A2C9W8I9, A0A2C9W8S6, A0A2C9W8T4, A0A2C9W977, A0A2C9WE80 -> Rust resistance kinase Lr10, and S-locus receptor kinase, C-terminal
A0A2C9U6C7, A0A2C9UVC5, A0A2C9VNB9, A0A2C9VW21, A0A2C9W3A4, A0A2C9WGT6 -> tyrosine-tRNA ligase activity, and phenylalanyl-tRNA aminoacylation
A0A251J8N4, A0A2C9U3X3, A0A2C9U460, A0A2C9U5B6, A0A2C9U5F8, A0A2C9U642, A0A2C9U7I5, A0A2C9U7T2, A0A2C9U7V2, A0A2C9U7V6, A0A2C9U7Y4, A0A2C9U7Z3, A0A2C9U8Q7, A0A2C9UUL6, A0A2C9V099, A0A2C9V0I4, A0A2C9V0L3, A0A2C9V1R7, A0A2C9V2I2, A0A2C9VSQ0, A0A2C9VTP0, A0A2C9VWT6, A0A2C9VZG0, A0A2C9W0E2, A0A2C9W0Y9, A0A2C9W220, A0A2C9W2Q4, A0A2C9W6M3, A0A2C9W8I9, A0A2C9W8T4, A0A2C9W977 -> Rust resistance kinase Lr10, and S-locus receptor kinase, C-terminal
A0A251J8N4, A0A2C9U3X3, A0A2C9U460, A0A2C9U5F8, A0A2C9U7I5, A0A2C9U7T2, A0A2C9U7V2, A0A2C9U7V6, A0A2C9U7Y4, A0A2C9U7Z3, A0A2C9U8Q7, A0A2C9UUL6, A0A2C9V099, A0A2C9V0I4, A0A2C9V0L3, A0A2C9V1R7, A0A2C9V2I2, A0A2C9VSQ0, A0A2C9VTP0, A0A2C9VWT6, A0A2C9W0E2, A0A2C9W0Y9, A0A2C9W2Q4, A0A2C9W6M3, A0A2C9W8I9 -> Rust resistance kinase Lr10, and Salt stress response/antifungal
A0A2C9U460, A0A2C9U5F8, A0A2C9U7I5, A0A2C9U7V2, A0A2C9U7Y4, A0A2C9U8Q7, A0A2C9UUL6, A0A2C9V099, A0A2C9V0I4, A0A2C9V0L3, A0A2C9V1R7, A0A2C9V2I2, A0A2C9VSQ0, A0A2C9VTP0, A0A2C9W2Q4, A0A2C9W6M3, A0A2C9W8I9 -> Rust resistance kinase Lr10, and Gnk2-homologous domain
A0A2C9U460, A0A2C9U7I5, A0A2C9U7V2, A0A2C9U7Y4, A0A2C9U8Q7, A0A2C9V0I4, A0A2C9V0L3, A0A2C9V1R7, A0A2C9V2I2, A0A2C9VSQ0, A0A2C9W8I9 -> Mixed, incl. Rust resistance kinase Lr10, and D-mannose binding lectin
A0A2C9U7I5, A0A2C9U7Y4, A0A2C9V1R7, A0A2C9VSQ0, A0A2C9W8I9 -> D-mannose binding lectin, and Rust resistance kinase Lr10
A0A251J8N4, A0A2C9U7V6, A0A2C9U7Z3, A0A2C9VWT6, A0A2C9W0E2 -> Rust resistance kinase Lr10, and Extension to Ser/Thr-type protein kinases
A0A2C9U5B6, A0A2C9VZG0, A0A2C9W220, A0A2C9W8T4, A0A2C9W977 -> S-locus receptor kinase, C-terminal, and Rust resistance kinase Lr10
MANES_S012400, A0A2C9U586, A0A2C9V0I5, A0A2C9V0L2, A0A2C9V1N8, A0A2C9VPZ9 -> Rust resistance kinase Lr10, and Gnk2-homologous domain
A0A2C9U0H2, A0A2C9U243, A0A2C9UNI1, A0A2C9UNL3, A0A2C9URH4, A0A2C9UWI7, A0A2C9V5W0, A0A2C9VCL9, A0A2C9VII3, A0A2C9VM92, A0A2C9VNS1, A0A2C9VPT4, A0A2C9WFM5, A0A2C9WG98, A0A2C9WNV8, A0A2C9WP26 -> Mixed, incl. LysM domain receptor kinase CERK1/LYK3-like, and Recognition of pollen
A0A2C9U0H2, A0A2C9UNI1, A0A2C9URH4, A0A2C9UWI7, A0A2C9V5W0, A0A2C9VII3, A0A2C9VM92, A0A2C9VPT4, A0A2C9WFM5, A0A2C9WG98 -> Mixed, incl. LysM domain receptor kinase CERK1/LYK3-like, and D-mannose binding lectin
A0A2C9URH4, A0A2C9UWI7, A0A2C9VII3, A0A2C9VM92, A0A2C9VPT4 -> Mixed, incl. D-mannose binding lectin, and LysM domain receptor kinase CERK1/LYK3-like
A0A251JMK5, A0A2C9U1X5, A0A2C9V574, A0A2C9W6G1, A0A2C9WI85 -> seryl-tRNA aminoacylation, and Tryptophan-tRNA ligase
MANES_S040400, A0A2C9UAQ5, A0A2C9UE57, A0A2C9UF45, A0A2C9UIR1, A0A2C9UJD3, A0A2C9UTU8, A0A2C9UV97, A0A2C9UVD3, A0A2C9UXT2, A0A2C9UXX1, A0A2C9UY56, A0A2C9UY90, A0A2C9UYB9, A0A2C9UYC2, A0A2C9UYU0, A0A2C9VBI2, A0A2C9VD88, A0A2C9VDC4, A0A2C9VFU6, A0A2C9VKD2, A0A2C9VUT8, A0A2C9VXB5, A0A2C9VYW6, A0A2C9W2Q7, A0A2C9W3D6, A0A2C9W4I8, A0A2C9W521, A0A2C9W6R0, A0A2C9WEQ2, A0A2C9WMI3 -> Mixed, incl. Defense response to Gram-negative bacterium, and Proline-rich receptor-like protein kinase PERK1-13-like
MANES_S040400, A0A2C9UAQ5, A0A2C9UE57, A0A2C9UIR1, A0A2C9UTU8, A0A2C9UV97, A0A2C9UVD3, A0A2C9UXX1, A0A2C9UY90, A0A2C9UYC2, A0A2C9VDC4, A0A2C9VFU6, A0A2C9VYW6, A0A2C9W2Q7, A0A2C9W3D6, A0A2C9W4I8, A0A2C9W521 -> Mixed, incl. Proline-rich receptor-like protein kinase PERK1-13-like, and Tyrosine-protein kinase, catalytic domain
A0A2C9UE57, A0A2C9UV97, A0A2C9UVD3, A0A2C9UXX1, A0A2C9UY90, A0A2C9VDC4, A0A2C9VFU6 -> Mixed, incl. Tyrosine-protein kinase, catalytic domain, and Phosphorylation of RNA polymerase II C-terminal domain
A0A2C9UAQ5, A0A2C9UTU8, A0A2C9VYW6, A0A2C9W2Q7, A0A2C9W521 -> Mixed, incl. Protein kinase domain, and MAPK signaling pathway - plant
A0A2C9UF45, A0A2C9UJD3, A0A2C9UXT2, A0A2C9UY56, A0A2C9VBI2, A0A2C9VD88, A0A2C9VUT8, A0A2C9VXB5, A0A2C9W6R0, A0A2C9WEQ2, A0A2C9WMI3 -> Defense response to Gram-negative bacterium, and Receptor-like kinase WAK-like
A0A2C9UJD3, A0A2C9VBI2, A0A2C9VD88, A0A2C9W6R0, A0A2C9WEQ2 -> Defense response to Gram-negative bacterium, and Receptor-like kinase WAK-like
A0A251IQF6, A0A251IZA8, A0A251K1B9, A0A251KDK4, A0A251L4A5, A0A2C9TZM9, A0A2C9U0Y0, A0A2C9U412, A0A2C9U5J3, A0A2C9U631, A0A2C9U7D4, A0A2C9U9T4, A0A2C9UA61, A0A2C9UB52, A0A2C9UBT1, A0A2C9UE75, A0A2C9UFG3, A0A2C9UFS9, A0A2C9UHU6, A0A2C9UNZ6, A0A2C9UQD0, A0A2C9UR68, A0A2C9USQ7, A0A2C9UTZ8, A0A2C9UUQ4, A0A2C9UW91, A0A2C9UWA4, A0A2C9UXF5, A0A2C9V0A7, A0A2C9V3X5, A0A2C9V5N6, A0A2C9VBI0, A0A2C9VBN1, A0A2C9VC07, A0A2C9VEZ6, A0A2C9VHQ3, A0A2C9VKP7, A0A2C9VM50, A0A2C9VRB7, A0A2C9VT37, A0A2C9VU39, A0A2C9VXD4, A0A2C9VY53, A0A2C9W4M7, A0A2C9W5R3, A0A2C9W606, A0A2C9W6Q3, A0A2C9WAU2, A0A2C9WBG2, A0A2C9WBU8, A0A2C9WCV1, A0A2C9WDB8, A0A2C9WIC3, A0A2C9WND3, A0A2C9WNU2, A0A2C9WP30, A0A2C9WP48 -> Plant hormone signal transduction
A0A251IQF6, A0A251IZA8, A0A251K1B9, A0A251L4A5, A0A2C9TZM9, A0A2C9U0Y0, A0A2C9U412, A0A2C9U5J3, A0A2C9U7D4, A0A2C9U9T4, A0A2C9UA61, A0A2C9UB52, A0A2C9UBT1, A0A2C9UE75, A0A2C9UFG3, A0A2C9UHU6, A0A2C9UNZ6, A0A2C9UQD0, A0A2C9UR68, A0A2C9USQ7, A0A2C9UTZ8, A0A2C9UUQ4, A0A2C9UW91, A0A2C9UWA4, A0A2C9UXF5, A0A2C9V0A7, A0A2C9V3X5, A0A2C9VC07, A0A2C9VEZ6, A0A2C9VHQ3, A0A2C9VKP7, A0A2C9VM50, A0A2C9VRB7, A0A2C9VT37, A0A2C9VY53, A0A2C9W4M7, A0A2C9W5R3, A0A2C9W606, A0A2C9W6Q3, A0A2C9WAU2, A0A2C9WBG2, A0A2C9WCV1, A0A2C9WDB8, A0A2C9WIC3, A0A2C9WND3, A0A2C9WNU2, A0A2C9WP48 -> Mixed, incl. GH3 family, and Peptidyl-threonine dephosphorylation
A0A251IQF6, A0A251IZA8, A0A251K1B9, A0A251L4A5, A0A2C9U0Y0, A0A2C9U412, A0A2C9U5J3, A0A2C9U7D4, A0A2C9U9T4, A0A2C9UA61, A0A2C9UBT1, A0A2C9UHU6, A0A2C9USQ7, A0A2C9UUQ4, A0A2C9UW91, A0A2C9V3X5, A0A2C9VC07, A0A2C9VEZ6, A0A2C9VHQ3, A0A2C9VM50, A0A2C9VRB7, A0A2C9VT37, A0A2C9W4M7, A0A2C9W5R3, A0A2C9WBG2, A0A2C9WCV1, A0A2C9WDB8, A0A2C9WNU2 -> Mixed, incl. Peptidyl-threonine dephosphorylation, and Polyketide cyclase/dehydrase
A0A2C9UTT6, A0A2C9VEC4, A0A2C9VF06, A0A2C9VTJ8, A0A2C9W8X8 -> glycyl-tRNA aminoacylation, and valyl-tRNA aminoacylation
A0A251IZA8, A0A251K1B9, A0A251L4A5, A0A2C9U5J3, A0A2C9U7D4, A0A2C9U9T4, A0A2C9UA61, A0A2C9UHU6, A0A2C9USQ7, A0A2C9UUQ4, A0A2C9V3X5, A0A2C9VC07, A0A2C9VHQ3, A0A2C9VM50, A0A2C9W4M7, A0A2C9W5R3, A0A2C9WDB8, A0A2C9WNU2 -> Peptidyl-threonine dephosphorylation, and Polyketide cyclase/dehydrase
A0A251IZA8, A0A251L4A5, A0A2C9U5J3, A0A2C9U7D4, A0A2C9U9T4, A0A2C9UA61, A0A2C9UHU6, A0A2C9USQ7, A0A2C9UUQ4, A0A2C9W4M7, A0A2C9W5R3, A0A2C9WDB8 -> Peptidyl-threonine dephosphorylation, and Polyketide cyclase / dehydrase and lipid transport
A0A2C9U5J3, A0A2C9U9T4, A0A2C9UA61, A0A2C9UHU6, A0A2C9W5R3, A0A2C9WDB8 -> Polyketide cyclase / dehydrase and lipid transport, and Peptidyl-threonine dephosphorylation
A0A251IQF6, A0A2C9U0Y0, A0A2C9U412, A0A2C9UBT1, A0A2C9UW91, A0A2C9VEZ6, A0A2C9VRB7, A0A2C9VT37, A0A2C9WBG2, A0A2C9WCV1 -> Mixed, incl. Peptidyl-threonine dephosphorylation, and GH3 family
A0A2C9U0Y0, A0A2C9U412, A0A2C9VEZ6, A0A2C9VT37, A0A2C9WBG2 -> GH3 family, and Peptidyl-threonine dephosphorylation
A0A2C9TZM9, A0A2C9UB52, A0A2C9UE75, A0A2C9UFG3, A0A2C9UNZ6, A0A2C9UQD0, A0A2C9UTZ8, A0A2C9UWA4, A0A2C9V0A7, A0A2C9VKP7, A0A2C9VY53, A0A2C9W606, A0A2C9W6Q3, A0A2C9WAU2, A0A2C9WIC3, A0A2C9WND3, A0A2C9WP48 -> GH3 family, and Serine/threonine-protein kinase BSK
A0A2C9UB52, A0A2C9UE75, A0A2C9UFG3, A0A2C9UQD0, A0A2C9UWA4, A0A2C9VKP7, A0A2C9VY53, A0A2C9W606, A0A2C9WIC3, A0A2C9WND3, A0A2C9WP48 -> GH3 family, and Serine/threonine-protein kinase BSK
A0A2C9UE75, A0A2C9UFG3, A0A2C9UQD0, A0A2C9WIC3, A0A2C9WND3 -> GH3 family, and Serine/threonine-protein kinase BSK
A0A251KDK4, A0A2C9U631, A0A2C9UFS9, A0A2C9V5N6, A0A2C9VBI0, A0A2C9VBN1, A0A2C9VU39, A0A2C9VXD4, A0A2C9WBU8, A0A2C9WP30 -> Gibberellin binding, and DELLA, N-terminal domain superfamily
A0A2C9V5N6, A0A2C9VU39, A0A2C9VXD4, A0A2C9WBU8, A0A2C9WP30 -> Gibberellin binding, and F-box protein SNE/GID2
A0A251J9D6, A0A251K3R7, A0A251KE42, A0A251KIL5, A0A251KQP5, A0A251LR45, A0A2C9U428, A0A2C9UA13, A0A2C9UB14, A0A2C9UCZ0, A0A2C9UDQ6, A0A2C9UKZ4, A0A2C9UN90, A0A2C9UQ93, A0A2C9US90, A0A2C9USL4, A0A2C9UTA1, A0A2C9V347, A0A2C9V4S2, A0A2C9V8D0, A0A2C9VAZ0, A0A2C9VC75, A0A2C9VCR2, A0A2C9VD79, A0A2C9VHQ9, A0A2C9VJ62, A0A2C9VLH4, A0A2C9VMG7, A0A2C9VN75, A0A2C9VRP3, A0A2C9VZ32, A0A2C9W1Z2, A0A2C9W2S5, A0A2C9W3U3, A0A2C9W4M8, A0A2C9W653, A0A2C9W7A9, A0A2C9W855, A0A2C9W9L1 -> Mixed, incl. Regulation of phosphorelay signal transduction system, and Ethylene receptor
A0A251J9D6, A0A251K3R7, A0A251KE42, A0A251KIL5, A0A251KQP5, A0A251LR45, A0A2C9U428, A0A2C9UA13, A0A2C9UCZ0, A0A2C9UDQ6, A0A2C9UKZ4, A0A2C9UN90, A0A2C9UQ93, A0A2C9US90, A0A2C9USL4, A0A2C9UTA1, A0A2C9V347, A0A2C9V4S2, A0A2C9V8D0, A0A2C9VC75, A0A2C9VCR2, A0A2C9VD79, A0A2C9VLH4, A0A2C9VN75, A0A2C9VRP3, A0A2C9VZ32, A0A2C9W1Z2, A0A2C9W4M8, A0A2C9W653, A0A2C9W7A9, A0A2C9W855, A0A2C9W9L1 -> Mixed, incl. Regulation of phosphorelay signal transduction system, and Ethylene receptor
A0A251K3R7, A0A251KE42, A0A251KIL5, A0A251KQP5, A0A251LR45, A0A2C9U428, A0A2C9UA13, A0A2C9UDQ6, A0A2C9USL4, A0A2C9V347, A0A2C9V4S2, A0A2C9V8D0, A0A2C9VCR2, A0A2C9VD79, A0A2C9VLH4, A0A2C9VZ32, A0A2C9W4M8, A0A2C9W855 -> Mixed, incl. Ethylene receptor, and Protein of unknown function (DUF778)
A0A251K3R7, A0A251KE42, A0A251KIL5, A0A251KQP5, A0A251LR45, A0A2C9UA13, A0A2C9UDQ6, A0A2C9V347, A0A2C9W4M8, A0A2C9W855 -> Ethylene receptor, and Protein of unknown function (DUF778)
A0A251KE42, A0A251KIL5, A0A251LR45, A0A2C9UA13, A0A2C9W4M8 -> Protein of unknown function (DUF778), and Ethylene receptor
